1,4-dihydroxy-2-naphthoate biosynthesis in Lacunisphaera limnophila

Class: Quinol/quinone metabolism. Proteins placed by automatic annotation (unreviewed entries).

Sub-pathway: 1,4-dihydroxy-2-naphthoate from chorismate
Step 2 of 7: 2-succinyl-5-enolpyruvyl-6-hydroxy-3-cyclohexene-1-carboxylic-acid synthase (EC 2.2.1.9). Genes: menD (Verru16b_02462, A0A1D8AWX3)
  isochorismate + 2-oxoglutarate + H(+) = 5-enolpyruvoyl-6-hydroxy-2-succinyl-cyclohex-3-ene-1-carboxylate + CO2 [RHEA:25593]
Step 4 of 7: o-succinylbenzoate synthase (EC 4.2.1.113). Genes: ykfB (Verru16b_02897, A0A1D8AY57)
  (1R,6R)-6-hydroxy-2-succinyl-cyclohexa-2,4-diene-1-carboxylate = 2-succinylbenzoate + H2O [RHEA:10196]
Step 6 of 7: 1,4-dihydroxy-2-naphthoyl-CoA synthase (EC 4.1.3.36). Genes: menB (Verru16b_02465, A0A1D8AWX6)
  2-succinylbenzoyl-CoA + H(+) = 1,4-dihydroxy-2-naphthoyl-CoA + H2O [RHEA:26562]
